Organism: Genlisea aurea
Source: PlantRegMap (part 2 of 2)
Method: promoter scan with the factor's binding motif, no further support

Genes with the motif in their promoter, continued:
M569_12371, M569_05606, M569_11197, M569_06229, M569_08059, M569_15607, M569_05770, M569_02685, M569_07626, M569_14910, M569_03106, M569_10951, M569_02929, M569_17608, M569_12464, M569_10048, M569_06380, M569_08767, M569_14781, M569_06907, M569_14133, M569_13133, M569_06660, M569_15175, M569_08145,
M569_09532, M569_07835, M569_09522, M569_04353, M569_12153, M569_04359, M569_08628, M569_02505, M569_06409, M569_10989, M569_00487, M569_13411, M569_15788, M569_01880, M569_10346, M569_08505, M569_08999, M569_01599, M569_00184, M569_01780, M569_03162, M569_08254, M569_10661, M569_09990, M569_07954,
M569_16250, M569_06723, M569_05824, M569_02337, M569_05494, M569_11360, M569_15758, M569_06099, M569_09013, M569_15211, M569_02582, M569_14733, M569_07088, M569_08727, M569_07222, M569_08193, M569_15186, M569_10592, M569_15248, M569_06326, M569_11588, M569_01046, M569_15893, M569_09290, M569_16125,
M569_15060, M569_11134, M569_11006, M569_11697, M569_12476, M569_14136, M569_12971, M569_15471, M569_14482, M569_03067, M569_00990, M569_03054, M569_09419, M569_16804, M569_02424, M569_00816, M569_07264, M569_01463, M569_09110, M569_01887, M569_17430, M569_16330, M569_09516, M569_04275, M569_05151,
M569_07262, M569_02351, M569_10928, M569_09915, M569_16996, M569_07709, M569_16593, M569_13835, M569_08752, M569_02631, M569_09087, M569_03740, M569_14563, M569_00462, M569_01731, M569_05074, M569_03445, M569_14178, M569_02223, M569_12114, M569_07229, M569_10970, M569_07200, M569_00507, M569_09801,
M569_07718, M569_01806, M569_17508, M569_06451, M569_08016, M569_07393, M569_05521, M569_04156, M569_11492, M569_13818, M569_08431, M569_09366, M569_16603, M569_17007, M569_08923, M569_16099, M569_11476, M569_16458, M569_01803, M569_04554, M569_10557, M569_02916, M569_06515, M569_10874, M569_10253,
M569_06519, M569_16824, M569_12164, M569_04205, M569_08391, M569_09356, M569_06282, M569_14548, M569_15201, M569_04889, M569_03703, M569_02081, M569_07800, M569_03100, M569_16512, M569_11776, M569_00720, M569_02636, M569_10035, M569_11193, M569_07442, M569_02034, M569_10067, M569_05757, M569_15577,
M569_08729, M569_00510, M569_15905, M569_01168, M569_04251, M569_15294, M569_03056, M569_02561, M569_11350, M569_06575, M569_07866, M569_12578, M569_14478, M569_00713, M569_04755, M569_03859, M569_07762, M569_06508, M569_07650, M569_06812, M569_05711, M569_06798, M569_07482, M569_10106, M569_00823,
M569_04809, M569_13617, M569_10804, M569_02189, M569_16774, M569_10013, M569_03686, M569_12770, M569_06720, M569_00166, M569_01704, M569_11370, M569_09161, M569_12668, M569_02513, M569_09806, M569_00509, M569_16579, M569_05053, M569_15311, M569_04856, M569_03952, M569_11315, M569_06337, M569_02553,
M569_04819, M569_03962, M569_13702, M569_16185, M569_00968, M569_13346, M569_15422, M569_14357, M569_12433, M569_08684, M569_16086, M569_00506, M569_10247, M569_10194, M569_16097, M569_14220, M569_00459, M569_10159, M569_02350, M569_16986, M569_03664, M569_14793, M569_13146, M569_04629, M569_01016,
M569_02275, M569_12477, M569_14006, M569_06806, M569_11589, M569_10175, M569_06235, M569_02240, M569_03016, M569_07373, M569_11472, M569_15269, M569_08527, M569_06026, M569_17580, M569_06061, M569_00520, M569_07126, M569_12445, M569_05064, M569_14561, M569_00534, M569_17666, M569_15195, M569_12220,
M569_16555, M569_03759, M569_06623, M569_10911, M569_00814, M569_13748, M569_10803, M569_01609, M569_17409, M569_03922, M569_06904, M569_10587, M569_05495, M569_08097, M569_12176, M569_08867, M569_05868, M569_07872, M569_03920, M569_00525, M569_01521, M569_01119, M569_02140, M569_05542, M569_00519,
M569_15904, M569_13750, M569_06531, M569_08614, M569_17026, M569_06441, M569_17295, M569_12565, M569_16293, M569_12878, M569_12781, M569_11410, M569_14873, M569_02979, M569_16570, M569_11081, M569_09042, M569_04868, M569_06622, M569_02353, M569_00401, M569_07253, M569_04162, M569_02068, M569_03372,
M569_00617, M569_17240, M569_00651, M569_16439, M569_15210, M569_04789, M569_02175, M569_13690, M569_03387, M569_07457, M569_00455, M569_04810, M569_02498, M569_05493, M569_03320, M569_10001, M569_12337, M569_03610, M569_03738, M569_03310, M569_01619, M569_13765, M569_07522, M569_06774, M569_00426,
M569_08759, M569_11521, M569_01341, M569_10513, M569_13089, M569_09376, M569_16567, M569_06983, M569_10956, M569_12575, M569_09795, M569_14875, M569_08626, M569_12452, M569_13588, M569_01223, M569_05598, M569_11247, M569_03003, M569_07591, M569_06076, M569_14511, M569_07000, M569_16758, M569_13793,
M569_07276, M569_04077, M569_16246, M569_03893, M569_02889, M569_15610, M569_03622, M569_01122, M569_01818, M569_03780, M569_11031, M569_16556, M569_16440, M569_09154, M569_07203, M569_07429, M569_16987, M569_13650, M569_04142, M569_02439, M569_00939, M569_10745, M569_16394, M569_03206, M569_11634,
M569_14568, M569_05527, M569_14906, M569_01448, M569_14524, M569_09459, M569_01980, M569_12542, M569_12323, M569_11615, M569_08562, M569_07828, M569_13403, M569_08495, M569_04906, M569_11415, M569_16868, M569_12593, M569_15348, M569_09320, M569_02137, M569_10444, M569_00136, M569_12235, M569_17385,
M569_08597, M569_06236, M569_01440, M569_08458, M569_15703, M569_04688, M569_16990, M569_01676, M569_08871, M569_04372, M569_09956, M569_10815, M569_02521, M569_08845, M569_07485, M569_14026, M569_03993, M569_04887, M569_02308, M569_14656, M569_05784, M569_05082, M569_14382, M569_10952, M569_01820,
M569_15980, M569_16693, M569_16528, M569_05273, M569_07243, M569_02230, M569_09411, M569_12992, M569_03534, M569_02702, M569_14492, M569_07214, M569_16065, M569_05020, M569_16578, M569_14483, M569_14924, M569_06055, M569_13644, M569_00819, M569_17448, M569_10517, M569_01462, M569_14290, M569_00238,
M569_15657, M569_17315, M569_01047, M569_03165, M569_17596, M569_11300, M569_01809, M569_07948, M569_16046, M569_08657, M569_07876, M569_01903, M569_02205, M569_03723, M569_00324, M569_06558, M569_15838, M569_09693, M569_11814, M569_00185, M569_09302, M569_03619, M569_05412, M569_06670, M569_10610,
M569_17594, M569_12005, M569_03316, M569_07588, M569_14170, M569_13360, M569_00430, M569_09423, M569_05781, M569_13891, M569_12299, M569_01460, M569_13564, M569_14742, M569_07841, M569_11861, M569_00318, M569_06731, M569_09011, M569_12523, M569_08932, M569_03073, M569_10195, M569_07494, M569_10829,
M569_15695, M569_02585, M569_02674, M569_07323, M569_06445, M569_03258, M569_08452, M569_10275, M569_14342, M569_08737, M569_10881, M569_11176, M569_09274, M569_08094, M569_15991, M569_02444, M569_13400, M569_05609, M569_08357, M569_10678, M569_12215, M569_13498, M569_17662, M569_00908, M569_13136,
M569_16402, M569_02713, M569_08842, M569_15302, M569_15435, M569_06635, M569_03001, M569_09928, M569_12592, M569_07107, M569_01577, M569_05019, M569_14823, M569_06366, M569_06491, M569_03814, M569_04475, M569_03182, M569_08886, M569_00714, M569_13631, M569_15690, M569_00329, M569_16161, M569_12101,
M569_01219, M569_00571, M569_03756, M569_02571, M569_09887, M569_12721, M569_14427, M569_09218, M569_09241, M569_02002, M569_13085, M569_05608, M569_09349, M569_09880, M569_05269, M569_12960, M569_07317, M569_01886, M569_07744, M569_10791, M569_09442, M569_05260, M569_13263, M569_00788, M569_09496,
M569_03885, M569_02127, M569_12988, M569_09583, M569_11576, M569_04925, M569_15801, M569_08349, M569_01140, M569_13994, M569_07993, M569_05552, M569_08832, M569_12617, M569_10098, M569_16108, M569_03302, M569_12537, M569_14836, M569_17319, M569_05752, M569_00158, M569_16643, M569_08435, M569_07397,
M569_09702, M569_12682, M569_02855, M569_05229, M569_11137, M569_09392, M569_09316, M569_09686, M569_01516, M569_01023, M569_02911, M569_08117, M569_08147, M569_03485, M569_17393, M569_01794, M569_05210, M569_14953, M569_14899, M569_09777, M569_01929, M569_07952, M569_06360, M569_14717, M569_01225,
M569_11730, M569_02748, M569_03417, M569_08643, M569_01800, M569_01182, M569_00149, M569_17712, M569_02547, M569_08384, M569_10864, M569_06370, M569_04122, M569_15526, M569_02663, M569_00888, M569_03972, M569_16938, M569_06886, M569_09372, M569_10863, M569_15235, M569_01712, M569_01090, M569_13344,
M569_14879, M569_02020, M569_15458, M569_01970, M569_15336, M569_08101, M569_04381, M569_10660, M569_13800, M569_13682, M569_01536, M569_16160, M569_15730, M569_05485, M569_16511, M569_11982, M569_02357, M569_06312, M569_07256, M569_13993, M569_15430, M569_14598, M569_01165, M569_03949, M569_05288,
M569_16200, M569_08508, M569_12989, M569_09985, M569_00916, M569_16411, M569_11917, M569_15183, M569_02286, M569_13764, M569_00994, M569_10385, M569_02225, M569_08594, M569_06593, M569_00630, M569_02058, M569_01969, M569_16839, M569_04054, M569_04492, M569_10070, M569_10570, M569_03447, M569_05377,
M569_06739, M569_05682, M569_03887, M569_12467, M569_13394, M569_16496, M569_14814, M569_12749, M569_00197, M569_00203, M569_10059, M569_06227, M569_15263, M569_15698, M569_06016, M569_17246, M569_13548, M569_17061, M569_02796, M569_00886, M569_00725, M569_10694, M569_05864, M569_09234, M569_14964,
M569_00615, M569_00836, M569_14770, M569_10456, M569_15398, M569_12399, M569_03749, M569_09527, M569_08892, M569_11385, M569_01940, M569_15127, M569_11793, M569_01618, M569_09774, M569_01293, M569_03061, M569_10921, M569_09058, M569_06875, M569_12744, M569_00488, M569_00829, M569_01061, M569_09504,
M569_14988, M569_04168, M569_13515, M569_02503, M569_07261, M569_06483, M569_06949, M569_03695, M569_11019, M569_11633, M569_02549, M569_05191, M569_11851, M569_08542, M569_14211, M569_01350, M569_05718, M569_03365, M569_04362, M569_12974, M569_17255, M569_06465, M569_14420, M569_14016, M569_02770,
M569_00966, M569_08359, M569_04140, M569_05278, M569_16078, M569_07118, M569_11380, M569_11840, M569_14515, M569_03976, M569_10064, M569_15880, M569_04153, M569_14472, M569_06838, M569_12150, M569_03560, M569_00790, M569_14690, M569_01154, M569_06938, M569_14367, M569_14881, M569_16205, M569_11535,
M569_11092, M569_11813, M569_01683, M569_09951, M569_06672, M569_00304, M569_16176, M569_16714, M569_06650, M569_15489, M569_15509, M569_04348, M569_09040, M569_10612, M569_08216, M569_10674, M569_10422, M569_05464, M569_01021, M569_11341, M569_03161, M569_07853, M569_01622, M569_00909, M569_04497,
M569_07908, M569_12601, M569_03906, M569_04464, M569_07056, M569_11828, M569_02529, M569_06512, M569_12227, M569_02888, M569_04076, M569_00591, M569_02522, M569_02409, M569_10918, M569_13416, M569_10823, M569_02307, M569_10429, M569_10336, M569_05798, M569_12067, M569_05595, M569_01143, M569_08616,
M569_05430, M569_14212, M569_03442, M569_03886, M569_11901, M569_01353, M569_16272, M569_14232, M569_15583, M569_05656, M569_13615, M569_09809, M569_01121, M569_09085, M569_12105, M569_16151, M569_01478, M569_04673, M569_05717, M569_09300, M569_14649, M569_00198, M569_01482, M569_10191, M569_05948,
M569_03428, M569_06777, M569_11267, M569_09592, M569_07659, M569_11500, M569_09469, M569_09760, M569_02302, M569_02890, M569_10693, M569_07353, M569_05693, M569_01770, M569_01964, M569_05612, M569_03833, M569_08655, M569_14901, M569_06292, M569_01100, M569_11118, M569_16179, M569_11524, M569_10231,
M569_04295, M569_06469, M569_08970, M569_12488, M569_12283, M569_12683, M569_02226, M569_03875, M569_04063, M569_04286, M569_08187, M569_07335, M569_13376, M569_01601, M569_02188, M569_16167, M569_10978, M569_16348, M569_06183, M569_11841, M569_17628, M569_08728, M569_12393, M569_16834, M569_03776,
M569_16965, M569_00135, M569_02692, M569_05736, M569_13441, M569_15070, M569_09146, M569_10621, M569_11480, M569_09334, M569_10781, M569_05622, M569_09152, M569_12889, M569_03307, M569_07609, M569_15136, M569_07550, M569_05758, M569_04473, M569_04948, M569_05475, M569_03480, M569_05762, M569_14541,
M569_05314, M569_14892, M569_03391, M569_04118, M569_11994, M569_07783, M569_08213, M569_09937, M569_16123, M569_16169, M569_01557, M569_07410, M569_12990, M569_03189, M569_03996, M569_04032, M569_00371, M569_16922, M569_09921, M569_04658, M569_12930, M569_07760, M569_04111, M569_11918, M569_03902,
M569_09700, M569_15928, M569_17081, M569_07035, M569_04595, M569_10647, M569_14693, M569_02961, M569_03718, M569_06254, M569_15449, M569_12185, M569_00777, M569_13535, M569_11806, M569_04996, M569_08695, M569_05351, M569_04919, M569_07680, M569_05847, M569_11581, M569_16116, M569_05692, M569_12765,
M569_14413, M569_15712, M569_07888, M569_01097, M569_09552, M569_09568, M569_00201, M569_14818, M569_02991, M569_14651, M569_06315, M569_03905, M569_14520, M569_15648, M569_17442, M569_16805, M569_16369, M569_16776, M569_04376, M569_06116, M569_10264, M569_08891, M569_03577, M569_15713, M569_16594,
M569_02116, M569_03968, M569_01146, M569_09554, M569_01538, M569_09901, M569_15523, M569_16988, M569_14397, M569_04346, M569_16989, M569_00637, M569_10082, M569_13318, M569_14164, M569_08693, M569_10596, M569_09566, M569_12717, M569_15149, M569_16757, M569_10118, M569_02438, M569_08024, M569_13090,
M569_16533, M569_12745, M569_08228, M569_06824, M569_04752, M569_04645, M569_03429, M569_10772, M569_12421, M569_12225, M569_16457, M569_14098, M569_00419, M569_09567, M569_16128, M569_09063, M569_03223, M569_05387, M569_11288, M569_04910, M569_03697, M569_11311, M569_06056, M569_06819, M569_09490,
M569_09222, M569_07911, M569_07657, M569_16713, M569_03704, M569_08036, M569_13628, M569_13525, M569_00991, M569_08236, M569_07498, M569_03727, M569_03393, M569_13143, M569_01378, M569_00685, M569_10104, M569_01241, M569_09282, M569_08692, M569_01986, M569_07694, M569_12787, M569_10687, M569_09348,
M569_05842, M569_11976, M569_08976, M569_06678, M569_15810, M569_04351, M569_06025, M569_16924, M569_15081, M569_13856, M569_02330, M569_14599, M569_07885, M569_16080, M569_14991, M569_08046, M569_11246, M569_01059, M569_04273, M569_16563, M569_11416, M569_11160, M569_13823, M569_09571, M569_14824,
M569_08017, M569_03121, M569_03412, M569_08122, M569_12284, M569_17072, M569_10488, M569_03357, M569_04770, M569_05416, M569_12003, M569_09351, M569_06852, M569_00995, M569_15731, M569_02342, M569_07137, M569_17655, M569_02287, M569_13949, M569_09770, M569_08788, M569_04494, M569_01343, M569_17431,
M569_12465, M569_14456, M569_05691, M569_09744, M569_11440, M569_04390, M569_12689, M569_03411, M569_03647, M569_14247, M569_11390, M569_08176, M569_08365, M569_15461, M569_05963, M569_05491, M569_00658, M569_01617, M569_10775, M569_07147, M569_17521, M569_04078, M569_05293, M569_14462, M569_14792,
M569_15400, M569_07367, M569_04785, M569_04183, M569_13181, M569_12390, M569_02362, M569_04455, M569_06418, M569_15869, M569_11587, M569_01720, M569_15377, M569_11653, M569_04985, M569_01514, M569_02657, M569_10962, M569_11421, M569_06992, M569_08055, M569_02037, M569_04238, M569_08566, M569_14768,
M569_15261, M569_11413, M569_02280, M569_07517, M569_06571, M569_05968, M569_08792, M569_10113, M569_09869, M569_14172, M569_13471, M569_16177, M569_13141, M569_06863, M569_02706, M569_11435, M569_11407, M569_17129, M569_16282, M569_14353, M569_03998, M569_16236, M569_15159, M569_17296, M569_00398,
M569_07881, M569_03404, M569_09615, M569_02190, M569_02860, M569_03360, M569_11149, M569_14017, M569_12580, M569_15131, M569_13007, M569_07681, M569_12953, M569_05226, M569_12778, M569_04268, M569_08240, M569_09216, M569_03453, M569_01641, M569_08823, M569_00808, M569_16665, M569_12919, M569_12740,
M569_01680, M569_03386, M569_06905, M569_15373, M569_00987, M569_07593, M569_12962, M569_10382, M569_11572, M569_00898, M569_11649, M569_09275, M569_08331, M569_12109, M569_02106, M569_06620, M569_03238, M569_09086, M569_15942, M569_02036, M569_12097, M569_14674, M569_08715, M569_16096, M569_14372,
M569_04777, M569_13176, M569_01773, M569_13031, M569_04231, M569_12640, M569_12697, M569_13536, M569_00942, M569_05180, M569_10421, M569_17582, M569_15688, M569_13625, M569_11037, M569_13646, M569_03009, M569_12991, M569_03264, M569_04217, M569_17305, M569_05939, M569_12901, M569_03941, M569_10865,
M569_08511, M569_02938, M569_04406, M569_14287, M569_03721, M569_15488, M569_11693, M569_00798, M569_13542, M569_01390, M569_08379, M569_00956, M569_04179, M569_11966, M569_04908, M569_14304, M569_14264, M569_05880, M569_14018, M569_11883, M569_14202, M569_05035, M569_14638, M569_01512, M569_11274,
M569_00657, M569_05018, M569_04636, M569_08179, M569_01402, M569_14031, M569_10151, M569_15560, M569_05895, M569_00372, M569_17143, M569_03624, M569_04204, M569_07471, M569_00906, M569_09203, M569_01608, M569_11745, M569_00335, M569_02994, M569_11759, M569_07495, M569_13594, M569_06753, M569_03034,
M569_12810, M569_07949, M569_10358, M569_05972, M569_06410, M569_05215, M569_13345, M569_12322, M569_08805, M569_04693, M569_00346, M569_02618, M569_01614, M569_15325, M569_03300, M569_00558, M569_12300, M569_07532, M569_08509, M569_08897, M569_15739, M569_13812, M569_05389, M569_09687, M569_15689,
M569_17048, M569_12756, M569_15650, M569_10442, M569_04541, M569_14595, M569_09658, M569_01203, M569_16510, M569_06532, M569_00775, M569_11208, M569_13846, M569_00755, M569_13585, M569_12834, M569_00182, M569_14732, M569_15054, M569_17484, M569_15857, M569_02647, M569_06369, M569_05114, M569_17221,
M569_11756, M569_12455, M569_12507, M569_07737, M569_03471, M569_10912, M569_02599, M569_15825, M569_13265, M569_15084, M569_08096, M569_17679, M569_12896, M569_02781, M569_04119, M569_05294, M569_01453, M569_01834, M569_00957, M569_11355, M569_11479, M569_09521, M569_14549, M569_02090, M569_13384,
M569_10653, M569_10511, M569_06800, M569_10123, M569_13289, M569_07065, M569_16783, M569_04164, M569_06486, M569_16644, M569_05921, M569_11363, M569_01921, M569_14506, M569_10404, M569_06251, M569_04571, M569_12202, M569_14366, M569_11122, M569_06283, M569_09529, M569_01796, M569_09223, M569_09248,
M569_13970, M569_10967, M569_17259, M569_15213, M569_14101, M569_10122, M569_13699, M569_09947, M569_13861, M569_15315, M569_02820, M569_10023, M569_15173, M569_05723, M569_12125, M569_03204, M569_13105, M569_11531, M569_03399, M569_02132, M569_00902, M569_08417, M569_12308, M569_04585, M569_15547,
M569_06443, M569_01726, M569_10758, M569_02200, M569_10145, M569_11021, M569_15725, M569_07826, M569_11147, M569_04589, M569_01004, M569_08009, M569_12676, M569_02690, M569_04435, M569_11061, M569_06874, M569_04849, M569_02859, M569_13510, M569_04474, M569_07219, M569_04659, M569_13415, M569_17169,
M569_10793, M569_09978, M569_05100, M569_07041, M569_10236, M569_02743, M569_06665, M569_04995, M569_15616, M569_15196, M569_11700, M569_02387, M569_05860, M569_11398, M569_11278, M569_09000, M569_06503, M569_09151, M569_16328, M569_11638, M569_09705, M569_09259, M569_06213, M569_13904, M569_10415,
M569_10671, M569_13408, M569_02450, M569_06014, M569_11680, M569_03742, M569_14512, M569_07779, M569_02691, M569_00317, M569_12776, M569_05996, M569_00833, M569_17623, M569_14539, M569_15017, M569_01082, M569_01115, M569_10767, M569_11148, M569_05027, M569_02762, M569_09917, M569_06510, M569_06889,
M569_00354, M569_00870, M569_10127, M569_12702, M569_02514, M569_13236, M569_03463, M569_08783, M569_10121, M569_16333, M569_07898, M569_09519, M569_09341, M569_04632, M569_14470, M569_09747, M569_15010, M569_00305, M569_07417, M569_14614, M569_00444, M569_05411, M569_15693, M569_14706, M569_11333,
M569_08258, M569_13749, M569_04763, M569_00282, M569_01412, M569_14805, M569_15572, M569_10890, M569_03452, M569_04773, M569_00734, M569_01996, M569_09633, M569_02560, M569_04907, M569_03871, M569_05486, M569_11140, M569_16597, M569_06688, M569_04332, M569_01657, M569_11418, M569_03018, M569_10877,
M569_01477, M569_06093, M569_06609, M569_06103, M569_08769, M569_01537, M569_10798, M569_04918, M569_05186, M569_08482, M569_13276, M569_02812, M569_03860, M569_12917, M569_10413, M569_07840, M569_00837, M569_10779, M569_12993, M569_00183, M569_05468, M569_12084, M569_01211, M569_00925, M569_14586,
M569_10057, M569_06485, M569_04786, M569_08595, M569_05594, M569_09968, M569_12759, M569_17210, M569_02097, M569_05906, M569_10850, M569_16335, M569_12163, M569_15116, M569_17472, M569_09975, M569_07891, M569_08025, M569_00299, M569_07461, M569_14915, M569_03589, M569_07903, M569_15588, M569_01383,
M569_06695, M569_17536, M569_14459, M569_05179, M569_08302, M569_02519, M569_12350, M569_16050, M569_02958, M569_08998, M569_03987, M569_12302, M569_00333, M569_16864, M569_09388, M569_06214, M569_05652, M569_12693, M569_16930, M569_17455, M569_08742, M569_11668, M569_12494, M569_14415, M569_04014,
M569_02311, M569_17053, M569_00373, M569_13423, M569_14469, M569_13956, M569_01359, M569_03614, M569_02912, M569_03131, M569_06115, M569_00460, M569_04178, M569_12142, M569_16552, M569_06507, M569_10884, M569_10071, M569_12301, M569_03649, M569_02495, M569_17381, M569_03341, M569_15863, M569_08279,
M569_08294, M569_03077, M569_11331, M569_03761, M569_03568, M569_04304, M569_14846, M569_02069, M569_02183, M569_03066, M569_03039, M569_15521, M569_10233, M569_10222, M569_14596, M569_12735, M569_10102, M569_15091, M569_03652, M569_09618, M569_06505, M569_01769, M569_08272, M569_09173, M569_16438,
M569_15798, M569_05722, M569_05298, M569_09373, M569_10009, M569_12173, M569_06917, M569_05835, M569_01346, M569_01094, M569_11177, M569_06021, M569_00959, M569_04549, M569_14327, M569_03507, M569_12498, M569_03595, M569_14219, M569_16301, M569_03799, M569_15675, M569_05719, M569_15735, M569_11763,
M569_10553, M569_01842, M569_16068, M569_02624, M569_17348, M569_11434, M569_12673, M569_17130, M569_03305, M569_16391, M569_07197, M569_06332, M569_05971, M569_17095, M569_00813, M569_09855, M569_14062, M569_08915, M569_03219, M569_12129, M569_07333, M569_08514, M569_09360, M569_01873, M569_11753,
M569_12708, M569_09966, M569_07701, M569_15626, M569_04057, M569_06759, M569_11222, M569_07004, M569_05271, M569_07773, M569_16869, M569_11765, M569_05340, M569_02071, M569_05170, M569_14125, M569_15092, M569_03103, M569_05392, M569_06901, M569_11866, M569_04323, M569_06403, M569_14819, M569_06302,
M569_15821, M569_04269, M569_13117, M569_15796, M569_11575, M569_08261, M569_15215, M569_07341, M569_05710, M569_17244, M569_13801, M569_08750, M569_03994, M569_01509, M569_17386, M569_00375, M569_11098, M569_16698, M569_03847, M569_13348, M569_16600, M569_13991, M569_17537, M569_13017, M569_07837,
M569_04426, M569_10271, M569_04489, M569_12095, M569_10605, M569_08157, M569_06206, M569_12970, M569_17618, M569_09309, M569_04525, M569_02928, M569_14571, M569_09413, M569_06680, M569_03888, M569_02333, M569_09331, M569_03220, M569_12131, M569_06692, M569_17424, M569_04682, M569_14922, M569_10917,
M569_07625, M569_12482, M569_09993, M569_04983, M569_02829, M569_06318, M569_12851, M569_17301, M569_05362, M569_06296, M569_08524, M569_10935, M569_16203, M569_13421, M569_14505, M569_12415, M569_03912, M569_13479, M569_13185, M569_02556, M569_14347, M569_15612, M569_14951, M569_08779, M569_17307,
M569_14612, M569_14253, M569_15396, M569_08993, M569_07114, M569_00842, M569_05309, M569_00746, M569_01357, M569_16586, M569_02467, M569_08686, M569_05806, M569_04437, M569_12630, M569_16436, M569_01892, M569_07501, M569_14461, M569_16558, M569_09057, M569_10345, M569_09967, M569_08004, M569_16433,
M569_14231, M569_15033, M569_05630, M569_00973, M569_06789, M569_08207, M569_09740, M569_11564, M569_01534, M569_00656, M569_01902, M569_14952, M569_11313, M569_09130, M569_02955, M569_00537, M569_06957, M569_07381, M569_13260, M569_10044, M569_12538, M569_01651, M569_11870, M569_10581, M569_01548,
M569_08520, M569_14815, M569_16784, M569_03834, M569_02517, M569_10269, M569_08105, M569_11228, M569_10591, M569_10447, M569_12155, M569_10654, M569_12298, M569_08356, M569_00469, M569_05714, M569_14546, M569_08247, M569_15074, M569_02210, M569_10845, M569_09339, M569_14162, M569_02416, M569_06636,
M569_13386, M569_16196, M569_08501, M569_07557, M569_04123, M569_07464, M569_04876, M569_02429, M569_06587, M569_16740, M569_02740, M569_06658, M569_03784, M569_10792, M569_07787, M569_08618, M569_14362, M569_04411, M569_17463, M569_03768, M569_08177, M569_01994, M569_07085, M569_10066, M569_12106,
M569_08588, M569_07320, M569_09936, M569_02265, M569_11671, M569_10720, M569_09612, M569_09812, M569_01034, M569_02948, M569_03107, M569_06552, M569_09445, M569_15202, M569_06914, M569_12936, M569_05391, M569_13225, M569_05896, M569_02343, M569_06060, M569_10606, M569_04874, M569_05327, M569_07083,
M569_04574, M569_10551, M569_07833, M569_11514, M569_11022, M569_13572, M569_11295, M569_04124, M569_14271, M569_10646, M569_14139, M569_07697, M569_07751, M569_13599, M569_12506, M569_09003, M569_16090, M569_03178, M569_10252, M569_15342, M569_00859, M569_11445, M569_05346, M569_13886, M569_12387,
M569_06177, M569_03059

Regulon: M569_16194 targets
